EMBL GEMs Lactobacillus odoratitofui DSM 19909 JCM 15043: Transport, Outer Membrane Porin
Organism: Lactobacillus odoratitofui DSM 19909 JCM 15043
28 reactions.
The model file names no subsystems; reactions are grouped by the subsystem or pathway that their identifiers have in BiGG, VMH, KEGG or MetaCyc, so a group may be only a fragment of its pathway.

1. (R)-Propane-1,2-diol transport via diffusion (extracellular to periplasm)
   (R)-Propane-1,2-diol [extracellular space] <=> (R)-Propane-1,2-diol [periplasm]

2. 23cCMP transport via diffusion (extracellular to periplasm)
   2',3'-Cyclic CMP [extracellular space] <=> 2',3'-Cyclic CMP [periplasm]

3. 23cGMP transport via diffusion (extracellular to periplasm)
   2',3'-Cyclic GMP [extracellular space] <=> 2',3'-Cyclic GMP [periplasm]

4. 23cUMP transport via diffusion (extracellular to periplasm)
   2',3'-Cyclic UMP [extracellular space] <=> 2',3'-Cyclic UMP [periplasm]

5. LalaDgluMdap (tripeptide) transport via diffusion (extracellular to periplasm)
   L-alanine-D-glutamate-meso-2,6-diaminoheptanedioate [extracellular space] <=> L-alanine-D-glutamate-meso-2,6-diaminoheptanedioate [periplasm]

6. LalaDgluMdapDala (pentapeptide) transport via diffusion (extracellular to periplasm)
   L-alanine-D-glutamate-meso-2,6-diaminoheptanedioate-D-alanine [extracellular space] <=> L-alanine-D-glutamate-meso-2,6-diaminoheptanedioate-D-alanine [periplasm]

7. N-acetylmuramate transport via diffusion (extracellular to periplasm)
   N-Acetylmuramate [extracellular space] => N-Acetylmuramate [periplasm]

8. Alpha-ketoglutarate transport via diffusion (extracellular to periplasm)
   2-Oxoglutarate [extracellular space] <=> 2-Oxoglutarate [periplasm]

9. D-alanyl-D-alanine (DalaDala) transport via diffusion (extracellular to periplasm)
   D-Alanyl-D-alanine [extracellular space] <=> D-Alanyl-D-alanine [periplasm]

10. L-alanine transport via diffusion (extracellular to periplasm)
   L-Alanine [extracellular space] <=> L-Alanine [periplasm]

11. GlcNAc-anhMurNAc transport via diffusion (extracellular to periplasm)
   N-Acetyl-D-glucosamine(anhydrous)N-Acetylmuramic acid [extracellular space] <=> N-Acetyl-D-glucosamine(anhydrous)N-Acetylmuramic acid [periplasm]

12. L-arabinose transport via diffusion (extracellular to periplasm)
   L-Arabinose [extracellular space] <=> L-Arabinose [periplasm]

13. Beta-alanine transport via diffusion (extracellular to periplasm)
   Beta-Alanine [extracellular space] <=> Beta-Alanine [periplasm]

14. Cadmium (Cd+2) transport via diffusion (extracellular to periplasm)
   Cadmium [extracellular space] <=> Cadmium [periplasm]

15. Chloride (Cl-1) transport via diffusion (extracellular to periplasm)
   Chloride [extracellular space] <=> Chloride [periplasm]

16. L-carnitine transport via diffusion (extracellular to periplasm)
   L-Carnitine [extracellular space] <=> L-Carnitine [periplasm]

17. Copper (Cu+2) transport via diffusion (extracellular to periplasm)
   Cu2+ [extracellular space] <=> Cu2+ [periplasm]

18. Cytidine transport via diffusion (extracellular to periplasm)
   Cytidine [extracellular space] <=> Cytidine [periplasm]

19. Deoxyribose transport via diffusion extracellular to periplasm
   Deoxyribose [extracellular space] <=> Deoxyribose [periplasm]

20. D-serine transport via diffusion (extracellular to periplasm)
   D-Serine [extracellular space] <=> D-Serine [periplasm]

21. Glycine transport via diffusion (extracellular to periplasm)
   Glycine [extracellular space] <=> Glycine [periplasm]

22. Guanosine transport via diffusion (extracellular to periplasm)
   Guanosine [extracellular space] <=> Guanosine [periplasm]

23. H2O transport via diffusion (extracellular to periplasm)
   H2O [extracellular space] <=> H2O [periplasm]
   Genes: none (spontaneous)

24. 3-(3-hydroxyphenyl)propionate transport via diffusion (extracellular to periplasm)
   3-(3-hydroxy-phenyl)propionate [extracellular space] <=> 3-(3-hydroxy-phenyl)propionate [periplasm]

25. Magnesium (Mg+2) transport via diffusion (extracellular to periplasm)
   Magnesium [extracellular space] <=> Magnesium [periplasm]

26. Manganese (Mn+2) transport via diffusion (extracellular to periplasm)
   Mn2+ [extracellular space] <=> Mn2+ [periplasm]

27. Ammonia transport via diffusion (extracellular to periplasm)
   Ammonium [extracellular space] <=> Ammonium [periplasm]
   Genes: none (spontaneous)

28. Zinc (Zn+2) transport via diffusion (extracellular to periplasm)
   Zinc [extracellular space] <=> Zinc [periplasm]